Organism: Aquilegia oxysepala
Source: MapMan bin assignment (PLAZA 5.0)

Genes assigned to this bin (1):
- Aqoxy5G00601

MapMan bin: Protein homeostasis > ubiquitin-proteasome system > membrane-associated protein degradation > CDC48-NPL4-UFD1 chaperone complex > component NPL4
Identifier: 19.2.4.1.3
Parent bin: Protein homeostasis > ubiquitin-proteasome system > membrane-associated protein degradation > CDC48-NPL4-UFD1 chaperone complex
